Pathway: Citrate cycle (TCA cycle) - Desulfoglaeba alkanexedens
KEGG pathway dax00020
Organism: Desulfoglaeba alkanexedens (Prokaryotes > Bacteria > Thermodesulfobacteriota > Desulfoglaeba)
Projected from a reference pathway through KEGG orthologs, so not all of it need apply to this organism.
Class: Metabolism > Carbohydrate metabolism

Citrate cycle (TCA cycle, Krebs cycle) (module M00009, complete in this genome)
(1) Acetyl-CoA + Oxaloacetate <=> Citrate. Citrate + CoA <=> Acetyl-CoA + H2O + Oxaloacetate (R00351, EC 2.3.3.1, 2.3.3.3). Catalysed by citrate synthase: FDQ92_05550; citrate (Re)-synthase: FDQ92_03340.
(2) Citrate <=> Isocitrate. Citrate <=> cis-Aconitate + H2O (R01325, EC 4.2.1.3). Catalysed by aconitate hydratase: acnA (FDQ92_04705). Then: Isocitrate <=> cis-Aconitate + H2O (R01900, EC 4.2.1.3). Catalysed by aconitate hydratase: acnA. Alternatively: Citrate <=> Isocitrate (R01324, EC 4.2.1.3). Catalysed by aconitate hydratase: acnA.
(3) Isocitrate => 2-Oxoglutarate. Isocitrate + NADP+ <=> Oxalosuccinate + NADPH + H+ (R01899, EC 1.1.1.42). Catalysed by isocitrate dehydrogenase: icd (FDQ92_04075). Then: Oxalosuccinate <=> 2-Oxoglutarate + CO2 (R00268, EC 1.1.1.42). Catalysed by isocitrate dehydrogenase: icd. Alternatively: Isocitrate + NADP+ <=> 2-Oxoglutarate + CO2 + NADPH + H+ (R00267, EC 1.1.1.42). Catalysed by isocitrate dehydrogenase: icd.
(4) 2-Oxoglutarate + Enzyme N6-(lipoyl)lysine => [Dihydrolipoyllysine-residue succinyltransferase] S-succinyldihydrolipoyllysine. 2-Oxoglutarate + Thiamin diphosphate <=> 3-Carboxy-1-hydroxypropyl-ThPP + CO2 (R00621, EC 1.2.4.2). Catalysed by 2-oxoglutarate dehydrogenase E1 component: FDQ92_05620. Then: 3-Carboxy-1-hydroxypropyl-ThPP + Enzyme N6-(lipoyl)lysine <=> [Dihydrolipoyllysine-residue succinyltransferase] S-succinyldihydrolipoyllysine + Thiamin diphosphate (R03316, EC 1.2.4.2). Catalysed by 2-oxoglutarate dehydrogenase E1 component: FDQ92_05620. Alternatively: 2-Oxoglutarate + Enzyme N6-(lipoyl)lysine <=> [Dihydrolipoyllysine-residue succinyltransferase] S-succinyldihydrolipoyllysine + CO2 (R01700, EC 1.2.4.2). Catalysed by 2-oxoglutarate dehydrogenase E1 component: FDQ92_05620.
(5) [Dihydrolipoyllysine-residue succinyltransferase] S-succinyldihydrolipoyllysine <=> Succinyl-CoA + Enzyme N6-(dihydrolipoyl)lysine. Succinyl-CoA + Enzyme N6-(dihydrolipoyl)lysine <=> CoA + [Dihydrolipoyllysine-residue succinyltransferase] S-succinyldihydrolipoyllysine (R02570, EC 2.3.1.61). Catalysed by 2-oxoglutarate dehydrogenase E2 component (dihydrolipoamide succinyltransferase): odhB (FDQ92_05615).
(6) Enzyme N6-(dihydrolipoyl)lysine <=> Enzyme N6-(lipoyl)lysine. Enzyme N6-(dihydrolipoyl)lysine + NAD+ <=> Enzyme N6-(lipoyl)lysine + NADH + H+ (R07618, EC 1.8.1.4). Catalysed by dihydrolipoyl dehydrogenase: lpdA (FDQ92_05610).
Alternative to steps 4-5: 2-Oxoglutarate <=> Succinyl-CoA. 2 Reduced ferredoxin + Succinyl-CoA + CO2 + 2 H+ <=> 2 Oxidized ferredoxin + 2-Oxoglutarate + CoA (R01197, EC 1.2.7.11, 1.2.7.3). Catalysed by 2-oxoglutarate/2-oxoacid ferredoxin oxidoreductase subunit alpha: FDQ92_13515, FDQ92_14935; 2-oxoglutarate/2-oxoacid ferredoxin oxidoreductase subunit beta: FDQ92_13520, FDQ92_14930; 2-oxoglutarate ferredoxin oxidoreductase subunit delta: FDQ92_14940; 2-oxoglutarate ferredoxin oxidoreductase subunit gamma: FDQ92_14925.
(7) Succinyl-CoA <=> Succinate. ATP + Succinate + CoA <=> ADP + Orthophosphate + Succinyl-CoA (R00405, EC 6.2.1.5). Catalysed by succinyl-CoA synthetase alpha subunit: sucD (FDQ92_10225); succinyl-CoA synthetase beta subunit: sucC (FDQ92_10220). Alternatively: Succinyl-CoA + Acetate <=> Acetyl-CoA + Succinate (R10343, EC 2.8.3.18). Catalysed by succinyl-CoA:acetate CoA-transferase: FDQ92_05565.
(8) Succinate <=> Fumarate. Quinone + Succinate <=> Hydroquinone + Fumarate (R02164, EC 1.3.5.1). Catalysed by succinate dehydrogenase flavoprotein subunit: FDQ92_09640, sdhA (FDQ92_14965); succinate dehydrogenase iron-sulfur subunit: FDQ92_09645, FDQ92_14970; succinate dehydrogenase cytochrome b subunit: sdhC (FDQ92_14955); succinate dehydrogenase membrane anchor subunit: sdhD (FDQ92_14960).
(9) Fumarate <=> (S)-Malate. (S)-Malate <=> Fumarate + H2O (R01082, EC 4.2.1.2). Catalysed by fumarate hydratase subunit alpha: FDQ92_14945; fumarate hydratase subunit beta: FDQ92_14950; fumarate hydratase, class II: FDQ92_04885.
(10) (S)-Malate <=> Oxaloacetate. (S)-Malate + NAD+ <=> Oxaloacetate + NADH + H+ (R00342, EC 1.1.1.37). Catalysed by malate dehydrogenase: mdh (FDQ92_02790).

Further reactions
Pyruvate <=> Acetyl-CoA. 2 Reduced ferredoxin + Acetyl-CoA + CO2 + 2 H+ <=> 2 Oxidized ferredoxin + Pyruvate + CoA (R01196, EC 1.2.7.1, 1.2.7.11). Catalysed by pyruvate ferredoxin oxidoreductase alpha subunit: porA (FDQ92_07715); pyruvate ferredoxin oxidoreductase beta subunit: FDQ92_07720; pyruvate ferredoxin oxidoreductase delta subunit: FDQ92_07710; pyruvate ferredoxin oxidoreductase gamma subunit: FDQ92_07705; 2-oxoglutarate/2-oxoacid ferredoxin oxidoreductase subunit alpha: FDQ92_13515, FDQ92_14935; 2-oxoglutarate/2-oxoacid ferredoxin oxidoreductase subunit beta: FDQ92_13520, FDQ92_14930.
Oxaloacetate => Phosphoenolpyruvate. ATP + Oxaloacetate <=> ADP + Phosphoenolpyruvate + CO2 (R00341, EC 4.1.1.49). Catalysed by phosphoenolpyruvate carboxykinase (ATP): pckA (FDQ92_03955).
Pyruvate => Oxaloacetate. ATP + Pyruvate + HCO3- <=> ADP + Orthophosphate + Oxaloacetate (R00344, EC 6.4.1.1). Catalysed by pyruvate carboxylase: FDQ92_01405; pyruvate carboxylase subunit A: FDQ92_01410; pyruvate carboxylase subunit B: FDQ92_02785.

Modules complete in this genome
Citrate cycle, first carbon oxidation, oxaloacetate => 2-oxoglutarate (M00010)
Citrate cycle, second carbon oxidation, 2-oxoglutarate => oxaloacetate (M00011)
Gluconeogenesis, oxaloacetate => fructose-6P (M00003)
Citrate cycle (TCA cycle, Krebs cycle) (M00009)
Pyruvate oxidation, pyruvate => acetyl-CoA (M00307)
